Organism: Methanosarcina vacuolata Z-761. Proteins placed by automatic annotation (unreviewed entries).

Sub-pathway: 5-aminolevulinate from L-glutamyl-tRNA(Glu)
Step 1 of 2: glutamyl-tRNA reductase (EC 1.2.1.70). Genes: hemA (MSVAZ_0556, A0A0E3Q2N5)
  (S)-4-amino-5-oxopentanoate + tRNA(Glu) + NADP(+) = L-glutamyl-tRNA(Glu) + NADPH + H(+) [RHEA:12344]
Step 2 of 2: glutamate-1-semialdehyde 2,1-aminomutase (EC 5.4.3.8). Genes: hemL (MSVAZ_0554, A0A0E3Q3H6)
  (S)-4-amino-5-oxopentanoate = 5-aminolevulinate [RHEA:14265]

Sub-pathway: coproporphyrinogen-III from 5-aminolevulinate
Step 1 of 4: porphobilinogen synthase (EC 4.2.1.24). Genes: MSVAZ_0555 (A0A0E3Q307)
  2 5-aminolevulinate = porphobilinogen + 2 H2O + H(+) [RHEA:24064]

Pathway: protoporphyrin-IX biosynthesis (porphyrin-containing compound metabolism) in Methanosarcina vacuolata Z-761.
